A KEGG organism pathway
Organism: Poecilia formosa (Amazon molly) (Eukaryotes > Animals > Fishes > other Teleostei)
Genes are placed on KEGG's reference pathway by orthology. The organism may not use every step.

[Genes]
- pop1 (103136991): ribonucleases P/MRP protein subunit POP1 isoform X1 [K01164; EC 3.1.26.5]
- csnk2a2b (103142503): casein kinase II subunit alpha' [K03097; EC 2.7.11.1]
- 103143085: casein kinase II subunit alpha-like [K03097; EC 2.7.11.1]
- 103143086: casein kinase II subunit alpha [K03097; EC 2.7.11.1]
- 103152715: casein kinase II subunit alpha isoform X1 [K03097; EC 2.7.11.1]
- 103155213: casein kinase II subunit alpha'-like [K03097; EC 2.7.11.1]
- 103143079: casein kinase II subunit beta-like [K03115]
- csnk2b (103154558): casein kinase II subunit beta [K03115]
- eif6 (103153871): translation initiation factor 6 [K03264]
- pop5 (103141367): ribonuclease P/MRP protein subunit POP5-like [K03537; EC 3.1.26.5]
- 103141369: ribonuclease P/MRP protein subunit POP5-like [K03537; EC 3.1.26.5]
- pop4 (103132341): ribonuclease P protein subunit p29 [K03538; EC 3.1.26.5]
- rpp30 (103154700): ribonuclease P protein subunit p30 isoform X5 [K03539; EC 3.1.26.5]
- drosha (103146925): ribonuclease 3 [K03685; EC 3.1.26.3]
- gtpbp4 (103129850): nucleolar GTP-binding protein [K06943]
- riok1 (103129951): serine/threonine-protein kinase RIO1 [K07178; EC 2.7.11.1]
- riok2 (103142931): serine/threonine-protein kinase RIO2 isoform X1 [K07179; EC 2.7.11.1]
- nmd3 (103136334): 60S ribosomal export protein NMD3 [K07562]
- ran (103147490): GTP-binding nuclear protein Ran isoform X2 [K07936]
- rcl1 (103147751): RNA 3'-terminal phosphate cyclase-like protein [K11108]
- gar1 (103137352): H/ACA ribonucleoprotein complex subunit 1 [K11128]
- nhp2 (103155401): H/ACA ribonucleoprotein complex subunit 2 [K11129]
- nop10 (103144625): H/ACA ribonucleoprotein complex subunit 3 [K11130]
- dkc1 (103156185): H/ACA ribonucleoprotein complex subunit 4 [K11131; EC 5.4.99.-]
- nob1 (103129421): RNA-binding protein NOB1 [K11883]
- xrn1 (103138350): 5'-3' exoribonuclease 1 isoform X1 [K12618; EC 3.1.13.-]
- xrn2 (103156411): 5'-3' exoribonuclease 2 isoform X1 [K12619; EC 3.1.13.-]
- snu13 (103143035): U4/U6 small nuclear ribonucleoprotein SNU13 [K12845]
- rexo2 (103130812): oligoribonuclease, mitochondrial [K13288; EC 3.1.-.-]
- nxf1a (103136877): nuclear RNA export factor 1 isoform X1 [K14284]
- nxt2 (103139937): NTF2-related export protein 2 [K14285]
- xpo1a (103150752): exportin-1-like [K14290]
- xpo1b (103154927): exportin-1 isoform X1 [K14290]
- nat10 (103150251): N-acetyltransferase 10 [K14521; EC 2.3.1.-]
- rpp38 (103140839): ribonuclease P protein subunit p38 [K14523; EC 3.1.26.5]
- 103130158: uncharacterized protein LOC103130158 [K14525; EC 3.1.26.5]
- rpp25l (103131807): ribonuclease P protein subunit p25-like protein [K14525; EC 3.1.26.5]
- 103138106: ribonuclease P protein subunit p25-like protein [K14525; EC 3.1.26.5]
- rpp25a (103150247): uncharacterized protein LOC103150247 [K14525; EC 3.1.26.5]
- pop7 (103146592): ribonuclease P protein subunit p20 [K14527; EC 3.1.26.5]
- rpp40 (103129952): ribonuclease P protein subunit p40 [K14530; EC 3.1.26.5]
- efl1 (103130829): ribosome assembly protein 1 [K14536; EC 3.6.5.-]
- gnl2 (103141534): nuclear GTP-binding protein [K14537]
- gnl3 (103144342): nuclear GTP-binding protein [K14538]
- gnl3l (103147346): nuclear GTP-binding protein [K14538]
- lsg1 (103130623): large subunit GTPase 1 [K14539; EC 3.6.1.-]
- nol6 (103145275): U3 small nucleolar RNA-associated protein 22 [K14544]
- wdr43 (103154334): U3 small nucleolar RNA-associated protein 5 [K14546]
- utp4 (103156944): U3 small nucleolar RNA-associated protein 4 [K14548]
- utp15 (103145877): U3 small nucleolar RNA-associated protein 15 [K14549]
- heatr1 (103147082): U3 small nucleolar RNA-associated protein 10 [K14550]
- wdr75 (103130256): NET1-associated nuclear protein 1 (U3 small nucleolar RNA-associated protein 17) [K14552]
- utp18 (103153076): U3 small nucleolar RNA-associated protein 18 [K14553]
- wdr36 (103131070): U3 small nucleolar RNA-associated protein 21 [K14554]
- tbl3 (103141657): U3 small nucleolar RNA-associated protein 13 [K14555]
- wdr3 (103152147): U3 small nucleolar RNA-associated protein 12 [K14556]
- utp6 (103137749): U3 small nucleolar RNA-associated protein 6 [K14557]
- pwp2h (103139206): periodic tryptophan protein 2 [K14558]
- mphosph10 (103139324): U3 small nucleolar ribonucleoprotein protein MPP10 [K14559]
- imp3 (103149499): U3 small nucleolar ribonucleoprotein protein IMP3 [K14560]
- imp4 (103141908): U3 small nucleolar ribonucleoprotein protein IMP4 [K14561]
- fbl (103129841): rRNA 2'-O-methyltransferase fibrillarin [K14563; EC 2.1.1.-]
- nop56 (103139579): nucleolar protein 56 [K14564]
- nop58 (103147164): nucleolar protein 58 [K14565]
- fcf1 (103136151): U3 small nucleolar RNA-associated protein 24 [K14566]
- 103154095: U3 small nucleolar RNA-associated protein 14 [K14567]
- emg1 (103136727): ribosomal RNA small subunit methyltransferase NEP1 [K14568; EC 2.1.1.260]
- bms1 (103154333): ribosome biogenesis protein BMS1 [K14569]
- rexo5 (103136436): putative RNA exonuclease NEF-sp isoform X1 [K14570; EC 3.1.-.-]
- nvl (103154294): ribosome biogenesis ATPase [K14571]
- mdn1 (103150845): midasin [K14572]
- rbm28 (103133766): nucleolar protein 4 [K14573]
- sbds (103138279): ribosome maturation protein SDO1 [K14574]
- afg2a (103137293): ATPase family gene 2 protein homolog A [K14575]
- ak6 (103129312): adenylate kinase isoenzyme 6 isoform X1 [K18532; EC 2.7.4.3]

The pathway described above: Ribosome biogenesis in eukaryotes - Poecilia formosa (Amazon molly)
KEGG pathway pfor03008
Class: Genetic Information Processing > Translation
